Proline degradation in Tepidanaerobacter acetatoxydans Re1

Genome GCF_000213235.1 (Clostridia); 1 of 2 orthologous groups present.

- AdhE, Succinate-semialdehyde dehydrogenase (COG1012; EC 1.2.1.16): TEPRE1_RS00230 (WP_013777184.1, 516 aa), TEPRE1_RS00660 (WP_013777265.1, 491 aa)
  (1) succinate semialdehyde + NADP(+) + H2O = succinate + NADPH + 2 H(+). (2) succinate semialdehyde + NAD(+) + H2O = succinate + NADH + 2 H(+)
Not found in this genome: PutA (COG0506)
